# RNA biosynthesis > RNA polymerase II-dependent transcription > transcription co-activation > SAGA complex > HAT histone acetyltransferase module > component ADA3

Organism: Oryza sativa ssp. japonica
Source: MapMan bin assignment (PLAZA 5.0)

Genes assigned to this bin (3):
- LOC4324005 (uncharacterized LOC4324005)
- LOC4337571 (uncharacterized LOC4337571)
- LOC4338502 (uncharacterized LOC4338502)

Identifier: 15.3.4.3.1.3
Parent bin: RNA biosynthesis > RNA polymerase II-dependent transcription > transcription co-activation > SAGA complex > HAT histone acetyltransferase module
